L-leucine degradation V (oxidative Stickland reaction) in Paragemmobacter aquarius
Subsystem of Gemmobacter-aquarius (paromita98/RECONSTRUCTION-OF-GENOME-SCALE-METABOLIC-MODEL), a genome-scale metabolic model of Paragemmobacter aquarius. It holds 4 reactions and 1 gene.

1. L-Leucine:2-oxoglutarate aminotransferase, EC 2.6.1.42
   2-Oxoglutarate + L-Leucine <=> L-Glutamate + 4MOP  (cytosol)
   Genes: NZ_CP028918_1_3520090_3519260
   KEGG R01090; MetaNetX MNXR96229

2. L-Valine:2-oxoglutarate aminotransferase, EC 2.6.1.42
   2-Oxoglutarate + L-Valine <=> L-Glutamate + 3-Methyl-2-oxobutanoate  (cytosol)
   Genes: NZ_CP028918_1_3520090_3519260
   KEGG R01214; MetaNetX MNXR96230

3. L-Isoleucine:2-oxoglutarate aminotransferase, EC 2.6.1.42
   2-Oxoglutarate + L-Isoleucine <=> L-Glutamate + 3MOP  (cytosol)
   Genes: NZ_CP028918_1_3520090_3519260
   KEGG R02199; MetaNetX MNXR96228

4. 2-oxobutanoate:ferredoxin 2-oxidoreductase (CoA-propionylating), EC 1.2.7.1, 1.2.7.2
   CoA + 2-Oxobutyrate + 2 Oxidizedferredoxin => H+ + CO2 + Propionyl-CoA + 2 Reducedferredoxin  (cytosol)